Dafachronic acid biosynthesis in Pterocles burchelli

Class: Steroid hormone biosynthesis. Proteins placed by automatic annotation (unreviewed entries).

Member: cholesterol 7-desaturase (EC 1.14.19.21). Genes: Daf36 (PTEBUR_R10514, A0A7K5YEB5)
  cholesterol + NADPH + O2 + H(+) = 7-dehydrocholesterol + NADP(+) + 2 H2O [RHEA:45024]
  cholesterol + NADH + O2 + H(+) = 7-dehydrocholesterol + NAD(+) + 2 H2O [RHEA:51644]
